Organism: Thermanaerosceptrum fracticalcis. Proteins placed by automatic annotation (unreviewed entries).

Sub-pathway: propanoate from L-threonine
Step 1 of 4: threonine ammonia-lyase (EC 4.3.1.19). Genes: BR63_07195 (A0A7G6E210)
  L-threonine = 2-oxobutanoate + NH4(+) [RHEA:22108]

Pathway: L-threonine degradation via propanoate pathway (amino-acid degradation) in Thermanaerosceptrum fracticalcis.
